Pathway: AGE-RAGE signaling pathway in diabetic complications - Orcinus orca (killer whale)
KEGG pathway oor04933
Organism: Orcinus orca (killer whale) (Eukaryotes > Animals > Mammals > Artiodactyla)
Derived from the reference map by orthology, which does not show that the pathway is active here.
Class: Human Diseases > Endocrine and metabolic disease

Advanced glycation end products (AGEs) are a complex group of compounds produced through the non-enzymatic glycation and oxidation of proteins, lipids and nucleic acids, primarily due to aging and under certain pathologic condition such as huperglycemia. Some of the best chemically characterized AGEs include N-epsilon-carboxy-methyl-lysine (CML), N-epsilon-carboxy-ethyl-lysine (CEL), and Imidazolone. The major receptor for AGEs, known as receptor for advanced glycation end products (RAGE or AGER), belongs to the immunoglobulin superfamily and has been described as a pattern recognition receptor. AGE/RAGE signaling elicits activation of multiple intracellular signal pathways involving NADPH oxidase, protein kinase C, and MAPKs, then resulting in NF-kappaB activity. NF-kappa B promotes the expression of pro-inflammatory cytokines such as IL-1, IL-6 and TNF-alpha and a variety of atherosclerosis-related genes, including VCAM-1, tissue factor, VEGF, and RAGE. In addition, JAK-STAT-mediated and PI3K-Akt-dependent pathways are induced via RAGE, which in turn participate in cell proliferation and apoptosis respectively. Hypoxia-mediated induction of Egr-1 was also shown to require the AGE-RAGE interaction. The results of these signal transductions have been reported to be the possible mechanism that initates diabetic complications.

[Interactions and regulation (reference wiring, genes placed by orthology)]
AGT activates AGTR1.
AGTR1 indirectly activates TGFB2/TGFB3 and TGFB1.
TGFB1 activates TGFBR2.
TGFB2/TGFB3 activates TGFBR2.
TGFBR1 phosphorylates SMAD2/SMAD3.
SMAD2/SMAD3 activates SMAD4.
Calcium cation activates PRKCA group (PRKCA, PRKCB, PRKCD, PRKCE, PRKCZ).
PRKCA group indirectly activates MAPK1/MAPK3, MAPK13 group (MAPK13, MAPK14, 101287579 [P38], 101287833 [P38]) and MAPK10/MAPK8/MAPK9 by phosphorylation.
PRKCA group indirectly activates NOX1/CYBB/NOX4.
MAPK13 group indirectly activates JUN and RELA/NFKB1.
MAPK13 group indirectly activates SMAD2/SMAD3 by phosphorylation.
JUN induces expression of TGFB1, AGER, VEGFA group (VEGFA, VEGFB, VEGFD, VEGFC), 101289706 [CCL2], SERPINE1, SELE, VCAM1, ICAM1, MMP2, IL1A/IL1B, IL6, CXCL8, TNF, F3, EDN1 and THBD.
RELA/NFKB1 induces expression of AGER, VEGFA group, 101289706 [CCL2], SERPINE1, SELE, VCAM1, ICAM1, MMP2, IL1A/IL1B, IL6, CXCL8, TNF, F3, EDN1 and THBD.
MAPK1/MAPK3 indirectly activates JUN and RELA/NFKB1.
MAPK1/MAPK3 indirectly activates SMAD2/SMAD3 by phosphorylation.
MAPK10/MAPK8/MAPK9 indirectly activates JUN and RELA/NFKB1.
[Protein]-N(epsilon)-(carboxymethyl)lysine/[Protein]-N(epsilon)-(carboxyethyl)lysine/[Protein]-pyrraline activates AGER.
AGER activates NOX1/CYBB/NOX4 and DIAPH1.
AGER indirectly activates PLCD3 group (PLCD3, PLCD1, PLCD4, PLCB1, PLCB4, PLCB3, PLCB2, PLCG1, PLCG2, PLCE1) and PIK3CA group (PIK3CA, PIK3CD, PIK3CB, PIK3R3, PIK3R2, PIK3R1).
PLCD3 group activates Diacylglycerol and D-myo-Inositol 1,4,5-trisphosphate.
Diacylglycerol activates PRKCA group.
DIAPH1 indirectly activates RAC1/CDC42.
RAC1/CDC42 indirectly activates MAPK10/MAPK8/MAPK9 and MAPK13 group.
PIK3CA group indirectly activates AKT2/AKT1/AKT3 and CASP3.
AKT2/AKT1/AKT3 indirectly activates RELA/NFKB1.
HRAS group (HRAS, KRAS, NRAS, 101271947 [HRAS]) indirectly activates MAPK1/MAPK3 and MAPK13 group.
N-Acylsphingosine indirectly activates MAPK10/MAPK8/MAPK9 and MAPK13 group.
MAPK13 group indirectly activates FOXO1 and BAX.
MAPK13 group indirectly inhibits BCL2.
BAX indirectly activates CASP3.
BCL2 indirectly activates CASP3.
MAPK10/MAPK8/MAPK9 indirectly activates FOXO1 and BAX.
MAPK10/MAPK8/MAPK9 indirectly inhibits BCL2.
NOS3 indirectly activates MAPK13 group and MAPK10/MAPK8/MAPK9.
STAT3 induces expression of PIM1/101273819 [PIM1] and NFATC1.
PIM1/101273819 [PIM1] indirectly activates NFATC1.
STAT1/STAT3 induces expression of COL1A1/COL1A2.
STAT5A/STAT5B induces expression of CCND1.
AGER indirectly activates PRKCB.
PRKCB indirectly activates MAPK10/MAPK8/MAPK9.
MAPK10/MAPK8/MAPK9 indirectly activates EGR1.

[Genes]
PIK3CA (101278075): phosphatidylinositol 4,5-bisphosphate 3-kinase catalytic subunit alpha isoform [K00922; EC 2.7.1.153]
PIK3CD (101278974): phosphatidylinositol 4,5-bisphosphate 3-kinase catalytic subunit delta isoform isoform X2 [K00922; EC 2.7.1.153]
PIK3CB (101283011): phosphatidylinositol 4,5-bisphosphate 3-kinase catalytic subunit beta isoform isoform X1 [K00922; EC 2.7.1.153]
PLCG1 (101281412): 1-phosphatidylinositol 4,5-bisphosphate phosphodiesterase gamma-1 isoform X1 [K01116; EC 3.1.4.11]
MMP2 (101275485): 72 kDa type IV collagenase [K01398; EC 3.4.24.24]
CDK4 (101283760): cyclin-dependent kinase 4 isoform X1 [K02089; EC 2.7.11.22]
BAX (101285349): apoptosis regulator BAX isoform X1 [K02159]
BCL2 (101276750): apoptosis regulator Bcl-2 [K02161]
CASP3 (101289847): caspase-3 isoform X2 [K02187; EC 3.4.22.56]
NFKB1 (101279857): nuclear factor NF-kappa-B p105 subunit isoform X1 [K02580]
PIK3R3 (101277568): phosphatidylinositol 3-kinase regulatory subunit gamma isoform X1 [K02649]
PIK3R2 (101281352): phosphatidylinositol 3-kinase regulatory subunit beta isoform X2 [K02649]
PIK3R1 (101285437): phosphatidylinositol 3-kinase regulatory subunit alpha isoform X1 [K02649]
PRKCA (101276350): protein kinase C alpha type [K02677; EC 2.7.11.13]
101271947: GTPase HRas-like isoform X4 [K02833]
HRAS (101286301): GTPase HRas isoform X2 [K02833]
TNF (101269870): tumor necrosis factor [K03156]
F3 (101274877): tissue factor [K03901]
THBD (101284582): thrombomodulin [K03907]
SERPINE1 (101273613): plasminogen activator inhibitor 1 [K03982]
AGTR1 (101269573): type-1 angiotensin II receptor [K04166]
MAPK1 (101273287): mitogen-activated protein kinase 1 isoform X1 [K04371; EC 2.7.11.24]
MAPK3 (101289394): mitogen-activated protein kinase 3 [K04371; EC 2.7.11.24]
IL1A (101272616): interleukin-1 alpha isoform X1 [K04383]
TGFBR2 (101289351): TGF-beta receptor type-2 isoform X1 [K04388; EC 2.7.11.30]
RAC1 (101274018): ras-related C3 botulinum toxin substrate 1 isoform X3 [K04392]
CDC42 (101270289): cell division control protein 42 homolog isoform X1 [K04393]
MAPK10 (101277656): mitogen-activated protein kinase 10 isoform X4 [K04440; EC 2.7.11.24]
MAPK8 (101281228): mitogen-activated protein kinase 8 isoform X2 [K04440; EC 2.7.11.24]
MAPK9 (101287701): mitogen-activated protein kinase 9 isoform X5 [K04440; EC 2.7.11.24]
MAPK13 (101269212): mitogen-activated protein kinase 13 isoform X7 [K04441; EC 2.7.11.24]
MAPK14 (101269458): mitogen-activated protein kinase 14 isoform X1 [K04441; EC 2.7.11.24]
101287579: mitogen-activated protein kinase 12 isoform X6 [K04441; EC 2.7.11.24]
101287833: mitogen-activated protein kinase 11 isoform X5 [K04441; EC 2.7.11.24]
NFATC1 (101283533): nuclear factor of activated T-cells, cytoplasmic 1 isoform X2 [K04446]
JUN (101288913): transcription factor Jun [K04448]
AKT2 (101272095): RAC-beta serine/threonine-protein kinase isoform X1 [K04456; EC 2.7.11.1]
AKT1 (101273316): RAC-alpha serine/threonine-protein kinase isoform X2 [K04456; EC 2.7.11.1]
AKT3 (101288103): RAC-gamma serine/threonine-protein kinase isoform X2 [K04456; EC 2.7.11.1]
SMAD2 (101278299): mothers against decapentaplegic homolog 2 isoform X1 [K04500]
SMAD4 (101285250): mothers against decapentaplegic homolog 4 [K04501]
CCND1 (101273294): G1/S-specific cyclin-D1 isoform X2 [K04503]
IL1B (101284892): interleukin-1 beta isoform X2 [K04519]
TGFBR1 (101287555): TGF-beta receptor type-1 isoform X2 [K04674; EC 2.7.11.30]
STAT3 (101281369): signal transducer and activator of transcription 3 isoform X1 [K04692]
101273819: LOW QUALITY PROTEIN: serine/threonine-protein kinase pim-1-like [K04702; EC 2.7.11.1]
PIM1 (101286439): serine/threonine-protein kinase pim-1 [K04702; EC 2.7.11.1]
RELA (101270342): transcription factor p65 isoform X1 [K04735]
IL6 (101281783): LOW QUALITY PROTEIN: interleukin-6 [K05405]
VEGFA (101279969): vascular endothelial growth factor A isoform X3 [K05448]
VEGFD (101284490): vascular endothelial growth factor D [K05449]
VEGFC (101286312): vascular endothelial growth factor C isoform X1 [K05449]
FN1 (101275475): fibronectin isoform X5 [K05717]
DIAPH1 (101281188): diaphanous 1 [K05740]
PLCD3 (101271088): 1-phosphatidylinositol 4,5-bisphosphate phosphodiesterase delta-3 isoform X1 [K05857; EC 3.1.4.11]
PLCD1 (101279487): 1-phosphatidylinositol 4,5-bisphosphate phosphodiesterase delta-1 isoform X2 [K05857; EC 3.1.4.11]
PLCD4 (101282608): 1-phosphatidylinositol 4,5-bisphosphate phosphodiesterase delta-4 [K05857; EC 3.1.4.11]
PLCB1 (101270548): 1-phosphatidylinositol 4,5-bisphosphate phosphodiesterase beta-1 isoform X1 [K05858; EC 3.1.4.11]
PLCB4 (101270961): 1-phosphatidylinositol 4,5-bisphosphate phosphodiesterase beta-4 isoform X1 [K05858; EC 3.1.4.11]
PLCB3 (101274558): 1-phosphatidylinositol 4,5-bisphosphate phosphodiesterase beta-3 isoform X1 [K05858; EC 3.1.4.11]
PLCB2 (101281417): 1-phosphatidylinositol 4,5-bisphosphate phosphodiesterase beta-2 isoform X9 [K05858; EC 3.1.4.11]
PLCG2 (101285216): 1-phosphatidylinositol 4,5-bisphosphate phosphodiesterase gamma-2 [K05859; EC 3.1.4.11]
PLCE1 (101280643): 1-phosphatidylinositol 4,5-bisphosphate phosphodiesterase epsilon-1 [K05860; EC 3.1.4.11]
PRKCD (101275504): protein kinase C delta type isoform X1 [K06068; EC 2.7.11.13]
COL1A1 (101278764): collagen alpha-1(I) chain [K06236]
COL1A2 (101289458): collagen alpha-2(I) chain [K06236]
COL4A3 (101270978): collagen alpha-3(IV) chain [K06237]
COL4A2 (101276186): collagen alpha-2(IV) chain [K06237]
COL4A4 (101278113): collagen alpha-4(IV) chain [K06237]
COL4A1 (101280233): collagen alpha-1(IV) chain isoform X1 [K06237]
COL4A6 (101289595): collagen alpha-6(IV) chain isoform X1 [K06237]
COL4A5 (101289846): collagen alpha-5(IV) chain isoform X1 [K06237]
ICAM1 (101276958): intercellular adhesion molecule 1 [K06490]
SELE (101269377): E-selectin [K06494]
VCAM1 (101284784): vascular cell adhesion protein 1 isoform X1 [K06527]
CDKN1B (101287264): cyclin-dependent kinase inhibitor 1B [K06624]
FOXO1 (101285637): forkhead box protein O1 [K07201]
KRAS (101281897): GTPase KRas isoform X2 [K07827]
NRAS (101276138): GTPase NRas [K07828]
NOX1 (101284466): LOW QUALITY PROTEIN: NADPH oxidase 1 [K08008]
EGR1 (101275122): early growth response protein 1 [K09203]
AGT (101287080): angiotensinogen [K09821]
CXCL8 (101278129): interleukin-8 [K10030]
STAT1 (101272458): signal transducer and activator of transcription 1-alpha/beta isoform X1 [K11220]
STAT5A (101280792): signal transducer and activator of transcription 5A isoform X1 [K11223]
STAT5B (101280265): signal transducer and activator of transcription 5B isoform X1 [K11224]
NOS3 (101280520): nitric oxide synthase, endothelial [K13242; EC 1.14.13.39]
TGFB1 (101286197): transforming growth factor beta-1 proprotein isoform X2 [K13375]
TGFB2 (101276254): transforming growth factor beta-2 proprotein isoform X1 [K13376]
TGFB3 (101289027): transforming growth factor beta-3 proprotein [K13377]
101289706: C-C motif chemokine 2 [K14624]
EDN1 (101277994): endothelin-1 [K16366]
VEGFB (101272980): vascular endothelial growth factor B isoform X2 [K16858]
PRKCE (101276402): protein kinase C epsilon type isoform X1 [K18050; EC 2.7.11.13]
PRKCZ (101283233): protein kinase C zeta type isoform X3 [K18952; EC 2.7.11.13]
PRKCB (101277002): protein kinase C beta type isoform X1 [K19662; EC 2.7.11.13]
COL3A1 (101288838): collagen alpha-1(III) chain [K19720]
AGER (101275831): advanced glycosylation end product-specific receptor isoform X2 [K19722]
CYBB (101279174): cytochrome b-245 heavy chain [K21421; EC 1.-.-.-]
NOX4 (101280904): NADPH oxidase 4 [K21423; EC 1.6.3.-]
SMAD3 (101288074): mothers against decapentaplegic homolog 3 isoform X1 [K23605]
